Solute transport > carrier-mediated transport > DMT superfamily > NST-TPT group > nucleotide sugar transporter (ROCK)
Physcomitrium patens, MapMan bin assignment (MapMan store resource 542)

Identifier: 24.2.1.1.9
Parent bin: Solute transport > carrier-mediated transport > DMT superfamily > NST-TPT group

Genes assigned to this bin (1):
- pp3c3_32740v3.1
